Organism: Scaptodrosophila lebanonensis. Proteins placed by automatic annotation (unreviewed entries).

Member: molybdopterin synthase (EC 2.8.1.12). Genes: LOC115628200 (A0A6J2TVC8)
  2 [molybdopterin-synthase sulfur-carrier protein]-C-terminal-Gly-aminoethanethioate + cyclic pyranopterin phosphate + H2O = molybdopterin + 2 [molybdopterin-synthase sulfur-carrier protein]-C-terminal Gly-Gly + 2 H(+) [RHEA:26333]
Member: molybdopterin molybdotransferase (EC 2.10.1.1); molybdopterin adenylyltransferase (EC 2.7.7.75). Genes: LOC115629662 (A0A6J2U4H7)
  adenylyl-molybdopterin + molybdate = Mo-molybdopterin + AMP + H(+) [RHEA:35047]
  molybdopterin + ATP + H(+) = adenylyl-molybdopterin + diphosphate [RHEA:31331]
Member: cyclic pyranopterin monophosphate synthase (EC 4.6.1.17); GTP 3',8-cyclase (EC 4.1.99.22). Genes: LOC115623176 (A0A6J2T8M6)
  (8S)-3',8-cyclo-7,8-dihydroguanosine 5'-triphosphate = cyclic pyranopterin phosphate + diphosphate [RHEA:49580]
  GTP + AH2 + S-adenosyl-L-methionine = (8S)-3',8-cyclo-7,8-dihydroguanosine 5'-triphosphate + 5'-deoxyadenosine + L-methionine + A + H(+) [RHEA:49576]
Other members. Genes: LOC115628202 (A0A6J2TWW6)

Pathway: molybdopterin biosynthesis (cofactor biosynthesis) in Scaptodrosophila lebanonensis.
